# Transcriptional misregulation in cancer - Dasypus novemcinctus (nine-banded armadillo)
KEGG pathway dnm05202
Organism: Dasypus novemcinctus (nine-banded armadillo) (Eukaryotes > Animals > Mammals > other Eutheria)
The steps and any description are KEGG's general ones. This genome's genes are matched to them by orthology.
Class: Human Diseases > Cancer: overview

In tumor cells, genes encoding transcription factors (TFs) are often amplified, deleted, rearranged via chromosomal translocation and inversion, or subjected to point mutations that result in a gain- or loss-of- function. In hematopoietic cancers and solid tumors, the translocations and inversions increase or deregulate transcription of the oncogene. Recurrent chromosome translocations generate novel fusion oncoproteins, which are common in myeloid cancers and soft-tissue sarcomas. The fusion proteins have aberrant transcriptional function compared to their wild-type counterparts. These fusion transcription factors alter expression of target genes, and thereby result in a variety of altered cellular properties that contribute to the tumourigenic process.

Interactions and regulation (reference wiring, genes placed by orthology):
- SP1 binds ZBTB17.
- CEBPA induces expression of PER2.
- LYL1 binds TCF3.
- SPI1 induces expression of 101425522 [CD14]/101428020 [CD14], ITGAM and FCGR1A.
- RXRA/RXRB/RXRG binds PPARG.
- SIN3A binds NCOR1.
- NFKBIZ binds NFKB1/RELA.

Genes:
- HPGD (101439264): 15-hydroxyprostaglandin dehydrogenase [NAD(+)] [K00069; EC 1.1.1.141]
- FUT8 (101425972): glycoprotein 6-alpha-L-fucosyltransferase [K00717; EC 2.4.1.68]
- 101412103: neutrophil elastase [K01327; EC 3.4.21.37]
- PLAT (101447904): tissue-type plasminogen activator [K01343; EC 3.4.21.68]
- PLAU (101426381): urokinase-type plasminogen activator isoform X1 [K01348; EC 3.4.21.73]
- 101419645: granzyme B [K01353; EC 3.4.21.79]
- 101422721: granzyme B [K01353; EC 3.4.21.79]
- 101426115: granzyme B [K01353; EC 3.4.21.79]
- 101447627: matrix metalloproteinase-3 (stromelysin 1, progelatinase) [K01394; EC 3.4.24.17]
- MMP9 (101438233): matrix metalloproteinase-9 [K01403; EC 3.4.24.35]
- WNT16 (101415111): protein Wnt-16 [K01558]
- BAX (101432154): apoptosis regulator BAX [K02159]
- BCL2A1 (101429647): bcl-2-related protein A1 [K02162]
- CDK9 (101430028): cyclin-dependent kinase 9 [K02211; EC 2.7.11.22, 2.7.11.23]
- NFKB1 (101437556): LOW QUALITY PROTEIN: nuclear factor NF-kappa-B p105 subunit [K02580]
- NGFR (101427698): tumor necrosis factor receptor superfamily member 16 [K02583]
- PER2 (101423767): period circadian protein homolog 2 [K02633]
- CD40 (101440382): tumor necrosis factor receptor superfamily member 5 [K03160]
- TRAF1 (101422831): TNF receptor-associated factor 1 isoform X1 [K03172]
- NTRK1 (101425856): high affinity nerve growth factor receptor isoform X1 [K03176; EC 2.7.10.1]
- ETV6 (101422791): transcription factor ETV6 [K03211]
- ETV7 (101428806): transcription factor ETV7 isoform X4 [K03211]
- POLK (101423502): DNA polymerase kappa isoform X1 [K03511; EC 2.7.7.7]
- PDGFA (101420455): platelet-derived growth factor subunit A [K04359]
- ELK4 (101426829): ETS domain-containing protein Elk-4 [K04376]
- MYC (101411312): myc proto-oncogene protein isoform X1 [K04377]
- IL1R2 (101446780): interleukin-1 receptor type 2 [K04387]
- TGFBR2 (101430016): TGF-beta receptor type-2 [K04388; EC 2.7.11.30]
- 101425522: monocyte differentiation antigen CD14 [K04391]
- 101428020: monocyte differentiation antigen CD14 [K04391]
- GADD45A (101418819): growth arrest and DNA damage-inducible protein GADD45 alpha [K04402]
- GADD45G (101439228): growth arrest and DNA damage-inducible protein GADD45 gamma [K04402]
- GADD45B (101447415): growth arrest and DNA damage-inducible protein GADD45 beta [K04402]
- TP53 (101416069): cellular tumor antigen p53 [K04451]
- DDIT3 (101427474): DNA damage-inducible transcript 3 protein [K04452]
- MAX (101424026): protein max isoform X2 [K04453]
- 101436647: protein max-like [K04453]
- 111761346: LOW QUALITY PROTEIN: protein max-like [K04453]
- MEF2C (101412865): myocyte-specific enhancer factor 2C isoform X1 [K04454]
- BCL2L1 (101427892): bcl-2-like protein 1 isoform X1 [K04570]
- NCOR1 (101440444): LOW QUALITY PROTEIN: nuclear receptor corepressor 1 [K04650]
- SMAD1 (101430914): mothers against decapentaplegic homolog 1 [K04676]
- SMAD9 (101435965): LOW QUALITY PROTEIN: mothers against decapentaplegic homolog 9 [K04676]
- SP1 (101441960): transcription factor Sp1 isoform X1 [K04684]
- ATM (101418100): serine-protein kinase ATM [K04728; EC 2.7.11.1]
- RELA (101417885): transcription factor p65 [K04735]
- IL3 (105746654): interleukin 3 [K04736]
- IL2RB (101440447): interleukin-2 receptor subunit beta [K05069]
- IGF1R (101416767): insulin-like growth factor 1 receptor [K05087; EC 2.7.10.1]
- CSF1R (101446468): macrophage colony-stimulating factor 1 receptor [K05090; EC 2.7.10.1]
- FLT3 (101424442): receptor-type tyrosine-protein kinase FLT3 isoform X1 [K05092; EC 2.7.10.1]
- FLT1 (101433858): vascular endothelial growth factor receptor 1 [K05096; EC 2.7.10.1]
- MET (101437323): hepatocyte growth factor receptor precursor [K05099; EC 2.7.10.1]
- GRIA3 (101430250): glutamate receptor 3 isoform X1 [K05199]
- 101419885: defensin-7-like [K05230]
- 101444544: defensin-5-like [K05230]
- 101429481: interleukin 6 [K05405]
- IL6 (101443963): interleukin-6 [K05405]
- CD86 (101412832): T-lymphocyte activation antigen CD86 isoform X1 [K05413]
- CSF2 (101424799): granulocyte-macrophage colony-stimulating factor [K05427]
- IGF1 (101440893): insulin-like growth factor I isoform X1 [K05459]
- PTK2 (101420176): focal adhesion kinase 1 isoform X1 [K05725; EC 2.7.10.2]
- PTCRA (101422793): pre T-cell antigen receptor alpha [K06056]
- HDAC1 (101425169): histone deacetylase 1 [K06067; EC 3.5.1.98]
- HDAC2 (101431300): histone deacetylase 2 [K06067; EC 3.5.1.98]
- ITGAM (101432429): integrin alpha-M [K06461]
- FCGR1A (101427594): high affinity immunoglobulin gamma Fc receptor I-like [K06498]
- PROM1 (101431497): prominin 1 [K06532]
- TSPAN7 (101432388): tetraspanin-7 [K06571]
- ITGB7 (101416622): LOW QUALITY PROTEIN: integrin beta-7 [K06590]
- CDKN2C (101418445): cyclin-dependent kinase 4 inhibitor C [K06622]
- CDKN1B (101424995): cyclin-dependent kinase inhibitor 1B [K06624]
- CDKN1A (101423941): cyclin-dependent kinase inhibitor 1 [K06625]
- CCNA1 (101434680): cyclin-A1 [K06627]
- CCNA2 (105744121): cyclin-A2 [K06627]
- MDM2 (101418463): E3 ubiquitin-protein ligase Mdm2 isoform X1 [K06643; EC 2.3.2.27]
- 101423469: putative V-set and immunoglobulin domain-containing-like protein IGHV4OR15-8 [K06856]
- FOXO1 (101412377): forkhead box protein O1 [K07201]
- 105745292: LOW QUALITY PROTEIN: forkhead box protein O1-like [K07201]
- HHEX (101432630): hematopoietically-expressed homeobox protein HHEX [K08024]
- RUNX1 (101443635): runt-related transcription factor 1 isoform X1 [K08367]
- RXRA (101411907): retinoic acid receptor RXR-alpha isoform X2 [K08524]
- RXRB (101414688): LOW QUALITY PROTEIN: retinoic acid receptor RXR-beta [K08525]
- RXRG (101428198): retinoic acid receptor RXR-gamma isoform X1 [K08526]
- RARA (101433218): retinoic acid receptor alpha [K08527]
- PPARG (101418117): peroxisome proliferator-activated receptor gamma isoform X1 [K08530]
- NR4A3 (101421504): nuclear receptor subfamily 4 group A member 3 [K08559]
- CDK14 (101424147): cyclin-dependent kinase 14 [K08821; EC 2.7.11.22]
- BMP2K (101438533): BMP2 inducible kinase [K08854; EC 2.7.11.1]
- MAF (101430372): transcription factor Maf [K09035]
- ATF1 (101442275): cyclic AMP-dependent transcription factor ATF-1 isoform X1 [K09053]
- CEBPA (101413319): CCAAT\/enhancer-binding protein alpha [K09055]
- TCF3 (101444066): LOW QUALITY PROTEIN: transcription factor E2-alpha-like [K09063]
- TFE3 (101440616): transcription factor E3 [K09105]
- MYCN (101421881): N-myc proto-oncogene protein [K09109]
- KMT2A (101421357): histone-lysine N-methyltransferase 2A [K09186; EC 2.1.1.354]
- WT1 (101434045): Wilms tumor protein isoform X3 [K09234]
- REL (101442129): proto-oncogene c-Rel [K09254]
- RUNX2 (101429569): runt-related transcription factor 2 isoform X1 [K09278]
- HMGA2 (101438082): high mobility group protein HMGI-C [K09283]
- PAX8 (101447166): paired box protein Pax-8 [K09293]
- ZEB1 (101411802): zinc finger E-box-binding homeobox 1 isoform X1 [K09299]
- TLX1 (111758633): T-cell leukemia homeobox protein 1 [K09340]
- PBX1 (101425861): pre-B-cell leukemia transcription factor 1 isoform X1 [K09355]
- PAX7 (101423482): paired box protein Pax-7 [K09381]
- PAX3 (101440158): LOW QUALITY PROTEIN: paired box protein Pax-3 [K09381]
- PAX5 (101412754): paired box protein Pax-5 isoform X1 [K09383]
- ETV1 (101413637): ETS translocation variant 1 isoform X6 [K09431]
- ERG (101413219): transcriptional regulator ERG isoform X2 [K09435]
- FLI1 (101429140): Friend leukemia integration 1 transcription factor [K09436]
- FEV (101416339): protein FEV [K09437]
- SPI1 (101434857): transcription factor PU.1 isoform X1 [K09438]
- MITF (101442813): microphthalmia-associated transcription factor isoform X1 [K09455]
- TMPRSS2 (101419831): transmembrane protease serine 2 [K09633; EC 3.4.21.122]
- CXCL8 (101441641): interleukin-8 precursor [K10030]
- CEBPB (101436605): CCAAT/enhancer-binding protein beta [K10048]
- CEBPE (101428716): CCAAT\/enhancer-binding protein epsilon [K10051]
- RUNX1T1 (101416971): LOW QUALITY PROTEIN: protein CBFA2T1 [K10053]
- PML (101415116): protein PML isoform X1 [K10054; EC 2.3.2.-]
- ZBTB16 (101417921): zinc finger and BTB domain-containing protein 16 [K10055]
- JUP (101415519): junction plakoglobin [K10056]
- IGFBP3 (101412435): insulin-like growth factor-binding protein 3 [K10138]
- DDB2 (101412187): LOW QUALITY PROTEIN: DNA damage-binding protein 2 [K10140]
- CCND2 (101443494): G1/S-specific cyclin-D2 [K10151]
- ZBTB17 (101427388): LOW QUALITY PROTEIN: zinc finger and BTB domain-containing protein 17 [K10500]
- MPO (101415126): myeloperoxidase [K10789; EC 1.11.2.2]
- H3-3B (101411400): histone H3.3 [K11253]
- 101415819: histone H3.3-like [K11253]
- 101422723: histone H3.3-like [K11253]
- H3-3A (101422860): histone H3.3 [K11253]
- 101425821: histone H3 [K11253]
- H3-4 (101426345): histone H3.1 [K11253]
- 101427758: histone H3.1 [K11253]
- H3C3 (101430525): histone H3.1 [K11253]
- 101432271: histone H3.1 [K11253]
- 101438452: uncharacterized protein LOC101438452 [K11253]
- 101443856: LOW QUALITY PROTEIN: uncharacterized protein LOC101443856 [K11253]
- 101446585: uncharacterized protein LOC101446585 [K11253]
- SUPT3H (101429142): transcription initiation protein SPT3 homolog isoform X2 [K11313]
- NSD2 (101428447): LOW QUALITY PROTEIN: histone-lysine N-methyltransferase NSD2 [K11424; EC 2.1.1.357]
- DOT1L (101427615): LOW QUALITY PROTEIN: histone-lysine N-methyltransferase, H3 lysine-79 specific [K11427; EC 2.1.1.360]
- KDM6A (101439545): lysine-specific demethylase 6A isoform X1 [K11447; EC 1.14.11.68]
- JMJD1C (101421620): LOW QUALITY PROTEIN: probable JmjC domain-containing histone demethylation protein 2C [K11449; EC 1.14.11.-]
- BMI1 (101420336): polycomb complex protein BMI-1 [K11459]
- SIN3A (101440707): LOW QUALITY PROTEIN: paired amphipathic helix protein Sin3a [K11644]
- 101415054: ATP-dependent RNA helicase DDX5/DBP2 [K12823; EC 5.6.2.7]
- DDX5 (101439233): ATP-dependent RNA helicase DDX5/DBP2 [K12823; EC 5.6.2.7]
- FUS (101412934): RNA-binding protein FUS isoform X1 [K13098]
- PRCC (101427898): proline-rich protein PRCC [K13105]
- EWSR1 (101424032): RNA-binding protein EWS [K13209]
- BAK1 (101426878): bcl-2 homologous antagonist/killer [K14021]
- NFKBIZ (101426034): LOW QUALITY PROTEIN: NF-kappa-B inhibitor zeta [K14242]
- TAF15 (101437040): TATA-binding protein-associated factor 2N isoform X1 [K14651]
- MEN1 (101434306): LOW QUALITY PROTEIN: menin [K14970]
- AFF1 (101411392): AF4\/FMR2 family member 1-like [K15184]
- MLLT3 (101413535): protein AF-9 isoform X1 [K15187]
- MLLT1 (101435804): protein ENL isoform X1 [K15187]
- CCNT2 (101410756): cyclin-T2 isoform X1 [K15188]
- CCNT1 (101432479): cyclin-T1 [K15188]
- SLC45A3 (101433521): solute carrier family 45, member 3 [K15379]
- ARNT2 (101432141): aryl hydrocarbon receptor nuclear translocator 2 [K15589]
- ETV4 (101447914): ETS translocation variant 4 isoform X1 [K15592]
- ETV5 (101418291): ETS translocation variant 5 [K15593]
- LYL1 (101434227): LOW QUALITY PROTEIN: protein lyl-1 [K15604]
- KLF3 (101426990): Krueppel-like factor 3 [K15605]
- TLX3 (101426821): LOW QUALITY PROTEIN: T-cell leukemia homeobox protein 3 [K15607]
- PBX3 (101447994): pre-B-cell leukemia transcription factor 3 isoform X1 [K15610]
- LMO2 (101412948): rhombotin-2 [K15612]
- MEIS1 (101415455): homeobox protein Meis1 isoform X1 [K15613]
- SIX1 (101441697): homeobox protein SIX1 [K15614]
- SIX4 (101444977): homeobox protein SIX4 [K15615]
- EYA1 (101414136): LOW QUALITY PROTEIN: eyes absent homolog 1 [K15616; EC 3.1.3.48]
- LDB1 (101423631): LIM domain-binding protein 1 isoform X1 [K15617]
- BCL6 (101424685): LOW QUALITY PROTEIN: B-cell lymphoma 6 protein [K15618]
- SPINT1 (101411432): Kunitz-type protease inhibitor 1 [K15619]
- BAIAP3 (101434785): BAI1-associated protein 3 [K15621]
- MLF1 (101427688): myeloid leukemia factor 1 [K15622]
- SS18L1 (101416240): LOW QUALITY PROTEIN: calcium-responsive transactivator [K15623]
- SS18 (101441056): protein SSXT isoform X1 [K15623]
- SSX1 (101436407): protein SSX [K15624]
- NUPR1 (101427592): LOW QUALITY PROTEIN: nuclear protein 1 [K15626]
- BIRC3 (101427801): baculoviral IAP repeat-containing protein 3 [K16060]
- 101428234: baculoviral IAP repeat-containing protein 2/3 [K16060]
- HOXA10 (101419378): homeobox protein Hox-A10 [K17443]
- ID2 (101413185): DNA-binding protein inhibitor ID-2 [K17693]
- DUSP6 (101412330): dual specificity protein phosphatase 6 [K21946; EC 3.1.3.16, 3.1.3.48]
- HOXA11 (101419818): homeobox protein Hox-A11 [K21951]
- BCL11B (101422759): B-cell lymphoma\/leukemia 11B isoform X1 [K22046]
